Glycerolipid metabolism in Thioclava indica DT23 4
Subsystem of EMBL GEMs Thioclava indica DT23 4, a genome-scale metabolic model of Thioclava indica DT23 4. It holds 3 reactions and 5 genes.
The model file names no subsystems; reactions are grouped by the subsystem or pathway that their identifiers have in BiGG, VMH, KEGG or MetaCyc, so a group may be only a fragment of its pathway.

- D-Glyceraldehyde + H+ + NADPH → Glycerol + NADP+ in the cytosol. Alcohol dehydrogenase  glycerol  NADP (EC 1.1.1.72), encoded by WP_038129713.1.
- ATP + Dihydroxyacetone → ADP + Dihydroxyacetone phosphate + H+ in the cytosol. Dihydroxyacetone kinase (EC 2.7.1.29), encoded by WP_038127054.1.
- D-Glyceraldehyde + H2O + NAD+ → (R)-Glycerate + 2 H+ + NADH in the cytosol. D-Glyceraldehyde dehydrogenase (EC 1.2.1.3), encoded by WP_038130921.1 or WP_051697122.1 or WP_051697433.1.